Folate biosynthesis - Saccharophagus degradans
KEGG pathway sde00790
Organism: Saccharophagus degradans (Prokaryotes > Bacteria > other Gammaproteobacteria > Saccharophagus)
Derived from the reference map by orthology, which does not show that the pathway is active here.
Class: Metabolism > Metabolism of cofactors and vitamins

Tetrahydrofolate biosynthesis, GTP => THF (module M00126, complete in this genome)
Step 1: GTP => Formamidopyrimidine nucleoside triphosphate. GTP + H2O <=> Formamidopyrimidine nucleoside triphosphate (R00428, EC 3.5.4.16). Catalysed by GTP cyclohydrolase IA: Sde_2093.
Step 2: Formamidopyrimidine nucleoside triphosphate => 2,5-Diaminopyrimidine nucleoside triphosphate. Formamidopyrimidine nucleoside triphosphate + H2O <=> 2,5-Diaminopyrimidine nucleoside triphosphate + Formate (R05046, EC 3.5.4.16). Catalysed by GTP cyclohydrolase IA: Sde_2093.
Step 3: 2,5-Diaminopyrimidine nucleoside triphosphate <=> 2,5-Diamino-6-(5'-triphosphoryl-3',4'-trihydroxy-2'-oxopentyl)-amino-4-oxopyrimidine (R05048, EC 3.5.4.16). Catalysed by GTP cyclohydrolase IA: Sde_2093.
Step 4: 2,5-Diamino-6-(5'-triphosphoryl-3',4'-trihydroxy-2'-oxopentyl)-amino-4-oxopyrimidine => 7,8-Dihydroneopterin 3'-triphosphate. 7,8-Dihydroneopterin 3'-triphosphate + H2O <=> 2,5-Diamino-6-(5'-triphosphoryl-3',4'-trihydroxy-2'-oxopentyl)-amino-4-oxopyrimidine (R04639, EC 3.5.4.16). Catalysed by GTP cyclohydrolase IA: Sde_2093.
Step 5: 7,8-Dihydroneopterin 3'-triphosphate => Dihydroneopterin phosphate. Reaction R04638. No gene is listed for this step.
Step 6: Dihydroneopterin phosphate => 7,8-Dihydroneopterin. Reaction R04621. No gene is listed for this step.
- Alternative to steps 5-6: 7,8-Dihydroneopterin 3'-triphosphate => 7,8-Dihydroneopterin. 7,8-Dihydroneopterin 3'-triphosphate + 3 H2O <=> 7,8-Dihydroneopterin + 3 Orthophosphate (R04620, EC 3.1.3.1). Catalysed by alkaline phosphatase: Sde_0655; alkaline phosphatase D: Sde_2654.
Step 7: 7,8-Dihydroneopterin => 6-(Hydroxymethyl)-7,8-dihydropterin. 7,8-Dihydroneopterin <=> Glycolaldehyde + 6-(Hydroxymethyl)-7,8-dihydropterin (R03504, EC 4.1.2.25). Catalysed by 7,8-dihydroneopterin aldolase/epimerase/oxygenase: Sde_0723.
Step 8: 6-(Hydroxymethyl)-7,8-dihydropterin => 6-Hydroxymethyl-7,8-dihydropterin diphosphate. ATP + 6-(Hydroxymethyl)-7,8-dihydropterin <=> AMP + 6-Hydroxymethyl-7,8-dihydropterin diphosphate (R03503, EC 2.7.6.3). Catalysed by 2-amino-4-hydroxy-6-hydroxymethyldihydropteridine diphosphokinase: Sde_3377, Sde_0724.
Step 9: From the product of step 7: 6-(Hydroxymethyl)-7,8-dihydropterin => Dihydropteroate. 6-(Hydroxymethyl)-7,8-dihydropterin + 4-Aminobenzoate <=> Dihydropteroate + H2O (R03066, EC 2.5.1.15). Catalysed by dihydropteroate synthase: Sde_2719.
Step 10: From the product of step 8: 6-Hydroxymethyl-7,8-dihydropterin diphosphate => Dihydropteroate. 6-Hydroxymethyl-7,8-dihydropterin diphosphate + 4-Aminobenzoate <=> Diphosphate + Dihydropteroate (R03067, EC 2.5.1.15). Catalysed by dihydropteroate synthase: Sde_2719.
Step 11: Dihydropteroate => Dihydrofolate. ATP + Dihydropteroate + L-Glutamate <=> ADP + Orthophosphate + Dihydrofolate (R02237, EC 6.3.2.12, 6.3.2.17). Catalysed by dihydrofolate synthase / folylpolyglutamate synthase: Sde_2076.
Step 12: Dihydrofolate <=> Tetrahydrofolate. Tetrahydrofolate + NAD+ <=> Dihydrofolate + NADH + H+ (R00936, EC 1.5.1.3). Catalysed by dihydrofolate reductase: Sde_0351. Alternatively: Tetrahydrofolate + NADP+ <=> Dihydrofolate + NADPH + H+ (R00939, EC 1.5.1.3). Catalysed by dihydrofolate reductase: Sde_0351.

Molybdenum cofactor biosynthesis, GTP => molybdenum cofactor (module M00880, complete in this genome)
Step 1: GTP => (8S)-3',8-Cyclo-7,8-dihydroguanosine 5'-triphosphate. GTP + S-Adenosyl-L-methionine + Reduced acceptor <=> (8S)-3',8-Cyclo-7,8-dihydroguanosine 5'-triphosphate + 5'-Deoxyadenosine + L-Methionine + Acceptor (R09394, EC 4.1.99.22). Catalysed by GTP 3',8-cyclase: Sde_2357.
Step 2: (8S)-3',8-Cyclo-7,8-dihydroguanosine 5'-triphosphate => Precursor Z. (8S)-3',8-Cyclo-7,8-dihydroguanosine 5'-triphosphate + H2O <=> Precursor Z + Diphosphate (R11372, EC 4.6.1.17). Catalysed by cyclic pyranopterin monophosphate synthase: Sde_2608.
Step 3: Precursor Z => Molybdopterin. Precursor Z + 2 Thiocarboxy-[sulfur-carrier protein] <=> Molybdopterin + 2 Sulfur-carrier protein (R09395, EC 2.8.1.12). Catalysed by molybdopterin synthase catalytic subunit: Sde_2610.
Step 4: Molybdopterin => Adenylated molybdopterin. ATP + Molybdopterin <=> Diphosphate + Adenylated molybdopterin (R09726, EC 2.7.7.75). Catalysed by molybdopterin adenylyltransferase: Sde_2358.
Step 5: Adenylated molybdopterin => Molybdoenzyme molybdenum cofactor. Adenylated molybdopterin + Molybdate <=> Molybdoenzyme molybdenum cofactor + AMP + H2O (R09735, EC 2.10.1.1). Catalysed by molybdopterin molybdotransferase: Sde_2359.

PreQ1 biosynthesis, GTP => 7-Aminomethyl-7-deazaguanine (module M00988, partly present)
Step 1: GTP => Formamidopyrimidine nucleoside triphosphate. Reaction R00428 (Sde_2093), as in step 1 of module M00126.
Step 2: Formamidopyrimidine nucleoside triphosphate => 2,5-Diaminopyrimidine nucleoside triphosphate. Reaction R05046 (Sde_2093), as in step 2 of module M00126.
Step 3: 2,5-Diaminopyrimidine nucleoside triphosphate => 2,5-Diamino-6-(5'-triphosphoryl-3',4'-trihydroxy-2'-oxopentyl)-amino-4-oxopyrimidine. Reaction R05048 (Sde_2093), as in step 3 of module M00126.
Step 4: 2,5-Diamino-6-(5'-triphosphoryl-3',4'-trihydroxy-2'-oxopentyl)-amino-4-oxopyrimidine => 7,8-Dihydroneopterin 3'-triphosphate. Reaction R04639 (Sde_2093), as in step 4 of module M00126.
Step 5: 7,8-Dihydroneopterin 3'-triphosphate => 6-Carboxy-5,6,7,8-tetrahydropterin. Reaction R09959. No gene is listed for this step.
Step 6: 6-Carboxy-5,6,7,8-tetrahydropterin => 7-Carboxy-7-carbaguanine. 6-Carboxy-5,6,7,8-tetrahydropterin <=> 7-Carboxy-7-carbaguanine + Ammonia (R10002, EC 4.3.99.3). Catalysed by 7-carboxy-7-deazaguanine synthase: Sde_2526.
Step 7: 7-Carboxy-7-carbaguanine => 7-Cyano-7-carbaguanine. 2 ATP + Ammonia + 7-Carboxy-7-carbaguanine <=> 2 AMP + 2 Diphosphate + 7-Cyano-7-carbaguanine (R09978, EC 6.3.4.20). Catalysed by 7-cyano-7-deazaguanine synthase: Sde_2525.
Step 8: 7-Cyano-7-carbaguanine => 7-Aminomethyl-7-carbaguanine. 7-Aminomethyl-7-carbaguanine + 2 NADP+ <=> 7-Cyano-7-carbaguanine + 2 NADPH + 2 H+ (R07605, EC 1.7.1.13). Catalysed by 7-cyano-7-deazaguanine reductase: Sde_1172.

Further reactions
- GTP => 2,5-Diamino-6-(5-phospho-D-ribosylamino)pyrimidin-4(3H)-one. GTP + 4 H2O <=> Formate + 2,5-Diamino-6-(5-phospho-D-ribosylamino)pyrimidin-4(3H)-one + 2 Orthophosphate (R00425, EC 3.5.4.25). Catalysed by GTP cyclohydrolase II: ribA (Sde_3450); 3,4-dihydroxy 2-butanone 4-phosphate synthase / GTP cyclohydrolase II: ribBA (Sde_3456).
- 7,8-Dihydroneopterin => 7,8-Dihydroxanthopterin. 7,8-Dihydroneopterin + Oxygen <=> 7,8-Dihydroxanthopterin + Formate + Glycolaldehyde (R11037, EC 1.13.11.81). Catalysed by 7,8-dihydroneopterin aldolase/epimerase/oxygenase: Sde_0723.
- 7,8-Dihydroneopterin <=> 7,8-Dihydromonapterin (R11073, EC 5.1.99.8). Catalysed by 7,8-dihydroneopterin aldolase/epimerase/oxygenase: Sde_0723.
- Dihydrofolate <=> Folate. Dihydrofolate + NAD+ <=> Folate + NADH + H+ (R02235, EC 1.5.1.3). Catalysed by dihydrofolate reductase: Sde_0351.
- Folate => Tetrahydrofolate. Tetrahydrofolate + 2 NAD+ <=> Folate + 2 NADH + 2 H+ (R00937, EC 1.5.1.3). Catalysed by dihydrofolate reductase: Sde_0351.
- Tetrahydrofolate <=> THF-L-glutamate. ATP + Tetrahydrofolate + L-Glutamate <=> ADP + Orthophosphate + THF-L-glutamate (R00942, EC 6.3.2.17). Catalysed by dihydrofolate synthase / folylpolyglutamate synthase: Sde_2076.
- Folate => Tetrahydrofolate. Tetrahydrofolate + 2 NADP+ <=> Folate + 2 NADPH + 2 H+ (R00940, EC 1.5.1.3). Catalysed by dihydrofolate reductase: Sde_0351.
- Dihydrofolate <=> Folate. Dihydrofolate + NADP+ <=> Folate + NADPH + H+ (R02236, EC 1.5.1.3). Catalysed by dihydrofolate reductase: Sde_0351.
- 4a-Hydroxytetrahydrobiopterin => Dihydrobiopterin. 4a-Hydroxytetrahydrobiopterin <=> Dihydrobiopterin + H2O (R04734, EC 4.2.1.96). Catalysed by 4a-hydroxytetrahydrobiopterin dehydratase: Sde_0891.
- 7,8-Dihydrobiopterin => Tetrahydrobiopterin. Tetrahydrobiopterin + NADP+ <=> 7,8-Dihydrobiopterin + NADPH + H+ (R11765, EC 1.5.1.3, 1.5.1.33). Catalysed by dihydrofolate reductase: Sde_0351; pteridine reductase: Sde_0726.
- Molybdoenzyme molybdenum cofactor => Guanylyl molybdenum cofactor. Molybdoenzyme molybdenum cofactor + GTP <=> Guanylyl molybdenum cofactor + Diphosphate (R11581, EC 2.7.7.77). Catalysed by molybdenum cofactor guanylyltransferase: Sde_2259.
- Molybdoenzyme molybdenum cofactor => Cytidylyl molybdenum cofactor. Molybdoenzyme molybdenum cofactor + CTP <=> Cytidylyl molybdenum cofactor + Diphosphate (R11582, EC 2.7.7.76). Catalysed by molybdenum cofactor cytidylyltransferase: Sde_2712.
- Chorismate => 4-Amino-4-deoxychorismate. Chorismate + L-Glutamine <=> 4-Amino-4-deoxychorismate + L-Glutamate (R01716, EC 2.6.1.85). Catalysed by para-aminobenzoate synthetase component I: Sde_1671.
- 4-Amino-4-deoxychorismate => 4-Aminobenzoate. 4-Amino-4-deoxychorismate <=> 4-Aminobenzoate + Pyruvate (R05553, EC 4.1.3.38). Catalysed by 4-amino-4-deoxychorismate lyase: Sde_1632.
- Biopterin => Tetrahydrobiopterin. Tetrahydrobiopterin + 2 NADP+ <=> Biopterin + 2 NADPH + 2 H+ (R01812, EC 1.5.1.33). Catalysed by pteridine reductase: Sde_0726.
- Biopterin => 7,8-Dihydrobiopterin. 7,8-Dihydrobiopterin + NADP+ <=> Biopterin + NADPH + H+ (R12644, EC 1.5.1.33). Catalysed by pteridine reductase: Sde_0726.
- THF-polyglutamate <=> THF-polyglutamate. ATP + THF-polyglutamate(n) + L-Glutamate <=> ADP + Orthophosphate + THF-polyglutamate(n+1) (R04241, EC 6.3.2.17). Catalysed by dihydrofolate synthase / folylpolyglutamate synthase: Sde_2076.

Compounds on the reference map, across all species
GTP; Tetrahydrofolate; 5-Phospho-alpha-D-ribose 1-diphosphate; 4-Hydroxybenzoate; Chorismate; Glycolaldehyde; Dihydrobiopterin; Tetrahydrobiopterin; Dihydrofolate; Folate; 4-Aminobenzoate; Sepiapterin; Dihydropteroate; 5,6,7,8-Tetrahydromethanopterin; 6-(Hydroxymethyl)-7,8-dihydropterin; 2,5-Diamino-6-(5-phospho-D-ribosylamino)pyrimidin-4(3H)-one; Pyrimidodiazepine; 7,8-Dihydrobiopterin; THF-polyglutamate; 6-Pyruvoyltetrahydropterin; 6-Lactoyl-5,6,7,8-tetrahydropterin; 6-Hydroxymethyl-7,8-dihydropterin diphosphate; 7,8-Dihydroneopterin; 7,8-Dihydroneopterin 3'-triphosphate; Formamidopyrimidine nucleoside triphosphate; 2,5-Diaminopyrimidine nucleoside triphosphate; Molybdopterin; Dihydroneopterin phosphate; Neopterin; 7,8-Dihydromethanopterin; 2,5-Diamino-6-(5'-triphosphoryl-3',4'-trihydroxy-2'-oxopentyl)-amino-4-oxopyrimidine; Biopterin; THF-L-glutamate; 4-Amino-4-deoxychorismate; 4a-Hydroxytetrahydrobiopterin; 7-Cyano-7-carbaguanine; 7-Aminomethyl-7-carbaguanine; Molybdoenzyme molybdenum cofactor; Precursor Z; Tetrahydrosarcinapterin; Adenylated molybdopterin; Guanylyl molybdenum cofactor; 6-Carboxy-5,6,7,8-tetrahydropterin; 7-Carboxy-7-carbaguanine; L-threo-Tetrahydrobiopterin; 4-(beta-D-Ribofuranosyl)aniline 5'-phosphate; N-[(7,8-Dihydropterin-6-yl)methyl]-4-(beta-D-ribofuranosyl)aniline 5'-phosphate; 7,8-Dihydroneopterin 2'-phosphate; 7,8-Dihydroneopterin 2',3'-cyclic phosphate; 5,6,7,8-Tetrahydromonapterin; 7,8-Dihydromonapterin; 7,8-Dihydroxanthopterin; 7,8-Dihydromonapterin 3'-triphosphate; 4-(beta-D-Ribofuranosyl)phenol 5'-phosphate; (8S)-3',8-Cyclo-7,8-dihydroguanosine 5'-triphosphate; Cytidylyl molybdenum cofactor; Thio-molybdenum cofactor; 6-(1'-Hydroxy-2'-oxopropyl)-tetrahydropterin

Modules complete in this genome
- Tetrahydrofolate biosynthesis, GTP => THF (M00126)
- Molybdenum cofactor biosynthesis, GTP => molybdenum cofactor (M00880)

Related pathways
- Purine metabolism; Benzoate degradation; Phenylalanine, tyrosine and tryptophan biosynthesis; One carbon pool by folate; Methane metabolism
